Pathway: Ubiquinone and other terpenoid-quinone biosynthesis - Levilactobacillus zymae
KEGG pathway lzy00130
Organism: Levilactobacillus zymae (Prokaryotes > Bacteria > Bacilli > Levilactobacillus)
Derived from the reference map by orthology, which does not show that the pathway is active here.
Class: Metabolism > Metabolism of cofactors and vitamins

Ubiquinone (UQ), also called coenzyme Q, and plastoquinone (PQ) are electron carriers in oxidative phosphorylation and photosynthesis, respectively. The quinoid nucleus of ubiquinone is derived from the shikimate pathway; 4-hydroxybenzoate is directly formed from chorismate in bacteria, while it can be formed from either chorismate or tyrosine in yeast. The following biosynthesis of terpenoid moiety involves reactions of prenylation, decarboxylation, and three hydroxylations alternating with three methylations. The order of these reactions are somewhat different between bacteria and yeast. Phylloquinone (vitamin K1), menaquinone (vitamin K2), and tocopherol (vitamin E) are fat-soluble vitamins. Phylloquinone is a compound present in all photosynthetic plants serving as a cofactor for photosystem I-mediated electron transport. Menaquinone is an obligatory component of the electron-transfer pathway in bacteria.

Reactions:
  2-Methoxy-6-all-trans-polyprenyl-1,4-benzoquinol => 5-Methoxy-2-methyl-3-(all-trans-polyprenyl)benzene-1,4-diol. S-Adenosyl-L-methionine + 2-Methoxy-6-all-trans-polyprenyl-1,4-benzoquinol <=> S-Adenosyl-L-homocysteine + 5-Methoxy-2-methyl-3-(all-trans-polyprenyl)benzene-1,4-diol (R09737, EC 2.1.1.201). Catalysed by demethylmenaquinone methyltransferase / 2-methoxy-6-polyprenyl-1,4-benzoquinol methylase: LZ3411_1934.
  1,4-Dihydroxy-2-naphthoate + all-trans-Polyprenyl diphosphate => Demethylmenaquinol. all-trans-Polyprenyl diphosphate + 1,4-Dihydroxy-2-naphthoate <=> Demethylmenaquinol + Diphosphate + CO2 (R10757, EC 2.5.1.74). Catalysed by 1,4-dihydroxy-2-naphthoate polyprenyltransferase: LZ3411_0786.
  Demethylmenaquinol => Menaquinol. Demethylmenaquinol + S-Adenosyl-L-methionine <=> Menaquinol + S-Adenosyl-L-homocysteine (R09736, EC 2.1.1.163). Catalysed by demethylmenaquinone methyltransferase / 2-methoxy-6-polyprenyl-1,4-benzoquinol methylase: LZ3411_1934.
  Phylloquinone => Phylloquinol. Phylloquinone + NADH + H+ <=> Phylloquinol + NAD+ (R03816, EC 1.6.5.2). Catalysed by NAD(P)H dehydrogenase (quinone): LZ3411_1251.
  Menaquinone => Menaquinol. Menaquinone + H+ + NADH <=> Menaquinol + NAD+ (R02964, EC 1.6.5.2). Catalysed by NAD(P)H dehydrogenase (quinone): LZ3411_1251.
  2-Polyprenyl-6-methoxy-1,4-benzoquinone + S-Adenosyl-L-methionine <=> 2-Polyprenyl-3-methyl-6-methoxy-1,4-benzoquinone + S-Adenosyl-L-homocysteine (R08774). Catalysed by demethylmenaquinone methyltransferase / 2-methoxy-6-polyprenyl-1,4-benzoquinol methylase: LZ3411_1934.

Other genes on the map:
  LZ3411_0352: oxidoreductase
  LZ3411_1259: Putative NADPH-quinone reductase (modulator of drug activity B)
